Vesicle trafficking > post-Golgi trafficking > clathrin coated vesicle (CCV) machinery > AP-4 vacuole cargo adaptor complex > medium subunit mu (AP4M)
Oryza sativa ssp. indica, MapMan bin assignment (PLAZA 5.0)

Identifier: 22.3.1.5.3
Parent bin: Vesicle trafficking > post-Golgi trafficking > clathrin coated vesicle (CCV) machinery > AP-4 vacuole cargo adaptor complex

Genes assigned to this bin (1):
- OsR498G0714770500.01
